Glutathione biosynthesis in Stieleria maiorica

Class: Sulfur metabolism. Proteins placed by automatic annotation (unreviewed entries).

Sub-pathway: glutathione from L-cysteine and L-glutamate
Step 2 of 2: glutathione synthase (EC 6.3.2.3). Genes: gshB_1 (Mal15_26780, A0A5B9MCV9), gshB_2 (Mal15_26800, A0A5B9MGB1)
  gamma-L-glutamyl-L-cysteine + glycine + ATP = glutathione + ADP + phosphate + H(+) [RHEA:13557]
